D-ribose degradation in Aliiruegeria haliotis

Class: Carbohydrate metabolism. Proteins placed by automatic annotation (unreviewed entries).

Sub-pathway: D-ribose 5-phosphate from beta-D-ribopyranose
Step 1 of 2: D-ribose pyranase (EC 5.4.99.62). Genes: rbsD (CLV78_111110, A0A2T0RIF0), rbsD (CLV78_105246, A0A2T0RPX6)
  beta-D-ribopyranose = beta-D-ribofuranose [RHEA:25432]
Step 2 of 2: ribokinase (EC 2.7.1.15). Genes: rbsK (CLV78_111104, A0A2T0RIH0)
  D-ribose + ATP = D-ribose 5-phosphate + ADP + H(+) [RHEA:13697]
